Pathway: Terpenoid backbone biosynthesis - Halococcus dombrowskii
KEGG pathway hdo00900
Organism: Halococcus dombrowskii (Prokaryotes > Archaea > Methanobacteriota > Halococcus)
Derived from the reference map by orthology, which does not show that the pathway is active here.
Class: Metabolism > Metabolism of terpenoids and polyketides

[C5 isoprenoid biosynthesis, mevalonate pathway, archaea (module M00849, complete in this genome)]
1) Acetyl-CoA <=> Acetoacetyl-CoA. 2 Acetyl-CoA <=> CoA + Acetoacetyl-CoA (R00238, EC 2.3.1.9). Catalysed by acetyl-CoA C-acetyltransferase: MUK72_09295, MUK72_10225, MUK72_11585, MUK72_17280.
2) Acetoacetyl-CoA + Acetyl-CoA => (S)-3-Hydroxy-3-methylglutaryl-CoA. (S)-3-Hydroxy-3-methylglutaryl-CoA + CoA <=> Acetyl-CoA + H2O + Acetoacetyl-CoA (R01978, EC 2.3.3.10). Catalysed by hydroxymethylglutaryl-CoA synthase: MUK72_06280, MUK72_09300.
3) (S)-3-Hydroxy-3-methylglutaryl-CoA => (R)-Mevalonate. (R)-Mevalonate + CoA + 2 NADP+ <=> (S)-3-Hydroxy-3-methylglutaryl-CoA + 2 NADPH + 2 H+ (R02082, EC 1.1.1.34). Catalysed by hydroxymethylglutaryl-CoA reductase (NADPH): hmgA (MUK72_12750).
4) (R)-Mevalonate => (R)-5-Phosphomevalonate. ATP + (R)-Mevalonate <=> ADP + (R)-5-Phosphomevalonate (R02245, EC 2.7.1.36). Catalysed by mevalonate kinase: mvk (MUK72_12115).
5) (R)-5-Phosphomevalonate => trans-Anhydromevalonate 5-phosphate. Reaction R12894. No gene is listed for this step.
6) trans-Anhydromevalonate 5-phosphate => Isopentenyl phosphate. Reaction R12895. No gene is listed for this step.
  Alternative to steps 5-6: (R)-5-Phosphomevalonate => Isopentenyl phosphate. (R)-5-Phosphomevalonate + ATP <=> Isopentenyl phosphate + ADP + Orthophosphate + CO2 (R10561, EC 4.1.1.99). Catalysed by phosphomevalonate decarboxylase: mvaD (MUK72_12405), MUK72_18300.
7) From the product of step 3: (R)-Mevalonate => (R)-Mevalonate 3-phosphate. Reaction R10779. No gene is listed for this step.
8) (R)-Mevalonate 3-phosphate => (R)-Mevalonate 3,5-bisphosphate. Reaction R10780. No gene is listed for this step.
9) (R)-Mevalonate 3,5-bisphosphate => Isopentenyl phosphate. Reaction R10781. No gene is listed for this step.
10) Isopentenyl phosphate => Isopentenyl diphosphate. ATP + Isopentenyl phosphate <=> ADP + Isopentenyl diphosphate (R10093, EC 2.7.4.26). Catalysed by isopentenyl phosphate kinase: MUK72_12110.
11) Isopentenyl diphosphate <=> Dimethylallyl diphosphate (R01123, EC 5.3.3.2). Catalysed by isopentenyl-diphosphate Delta-isomerase: MUK72_08220.

[C10-C20 isoprenoid biosynthesis, bacteria (module M00364, complete in this genome)]
1) Dimethylallyl diphosphate + Isopentenyl diphosphate => Geranyl diphosphate. Dimethylallyl diphosphate + Isopentenyl diphosphate <=> Diphosphate + Geranyl diphosphate (R01658, EC 2.5.1.1). Catalysed by geranylgeranyl diphosphate synthase, type I: MUK72_03775, MUK72_12100, MUK72_12990.
2) Geranyl diphosphate + Isopentenyl diphosphate => trans,trans-Farnesyl diphosphate. Geranyl diphosphate + Isopentenyl diphosphate <=> Diphosphate + trans,trans-Farnesyl diphosphate (R02003, EC 2.5.1.10). Catalysed by geranylgeranyl diphosphate synthase, type I: MUK72_03775, MUK72_12100, MUK72_12990.
3) trans,trans-Farnesyl diphosphate + Isopentenyl diphosphate => Geranylgeranyl diphosphate. trans,trans-Farnesyl diphosphate + Isopentenyl diphosphate <=> Diphosphate + Geranylgeranyl diphosphate (R02061, EC 2.5.1.29). Catalysed by geranylgeranyl diphosphate synthase, type I: MUK72_03775, MUK72_12100, MUK72_12990.

[Further reactions]
  trans,trans-Farnesyl diphosphate => di-trans,poly-cis-Undecaprenyl diphosphate. trans,trans-Farnesyl diphosphate + 8 Isopentenyl diphosphate <=> di-trans,poly-cis-Undecaprenyl diphosphate + 8 Diphosphate (R06447, EC 2.5.1.31). Catalysed by undecaprenyl diphosphate synthase: MUK72_12535.
  Geranylgeranyl diphosphate => tritrans,heptacis-Undecaprenyl diphosphate. Geranylgeranyl diphosphate + 7 Isopentenyl diphosphate <=> 7 Diphosphate + tritrans,heptacis-Undecaprenyl diphosphate (R09730, EC 2.5.1.89). Catalysed by tritrans,polycis-undecaprenyl-diphosphate synthase [geranylgeranyl-diphosphate specific]: uppS (MUK72_12540).

[Modules complete in this genome]
  C10-C20 isoprenoid biosynthesis, bacteria (M00364)
  C10-C20 isoprenoid biosynthesis, archaea (M00365)
  C5 isoprenoid biosynthesis, mevalonate pathway, archaea (M00849)
